Pathway: Glycosaminoglycan biosynthesis - chondroitin sulfate / dermatan sulfate - Papilio polytes (common Mormon)
KEGG pathway ppot00532
Organism: Papilio polytes (common Mormon) (Eukaryotes > Animals > Insects > Lepidoptera)
Projected from a reference pathway through KEGG orthologs, so not all of it need apply to this organism.
Class: Metabolism > Glycan biosynthesis and metabolism

Glycosaminoglycans (GAGs) are linear polysaccharide chains consisting of repeating disaccharide units and form proteglycans by covalently attaching to their core proteins. Chondroitin sulfate (CS) is a glycosaminoglycan with the disaccharide unit of beta-D-galactosamine (GalNAc) and beta-D-glucuronic acid (GlcA), and often modified with ester-linked sulfate at certain positions. Dermatan sulfate (DS) is a modified form of CS, in which a portion of D-glucuronate residues is epimerized to L-iduronates (IdoA). CS and DS are linked to serine residues in core proteins via a linkage tetrasaccharide formed by the transfer of xylose and three more residues. The assembly process of CS is initiated by transferring GalNAc residue to the linkage tetrasaccharide. The polymerization is catalyzed by bifunctional enzymes (chondroitin synthases) possessing both beta 1,3 glucuronosyltransferase and beta 1,4 N-acetylgalactosaminyltransferase activities. Chondroitin polymerization also requires the action of the chondroitin polymerizing factor. There are various O-sulfation patterns in CS and DS, where 4-O sulfation and 6-O sulfation of GalNAc and 2-O-sulfation of the uronic acids (GlcA / IdoA) are mainly found.

Glycosaminoglycan biosynthesis, linkage tetrasaccharide (module M00057, complete in this genome):
(1) [Protein]-L-serine => (Xyl)1 (Ser)1. UDP-D-xylose + [Protein]-L-serine <=> UDP + G00154 (R05925, EC 2.4.2.26). Catalysed by protein xylosyltransferase: oxt (106109825).
(2) (Xyl)1 (Ser)1 => (Gal)1 (Xyl)1 (Ser)1. UDP-D-galactose + G00154 <=> UDP + G00155 (R05926, EC 2.4.1.133). Catalysed by xylosylprotein 4-beta-galactosyltransferase: 106106003.
(3) (Gal)1 (Xyl)1 (Ser)1 => (Gal)2 (Xyl)1 (Ser)1. UDP-D-galactose + G00155 <=> UDP + G00156 (R05927, EC 2.4.1.134). Catalysed by galactosylxylosylprotein 3-beta-galactosyltransferase: beta3GalTII (106107973).
(4) (Gal)2 (Xyl)1 (Ser)1 => (Gal)2 (GlcA)1 (Xyl)1 (Ser)1. UDP-D-glucuronate + G00156 <=> UDP + G00157 (R05928, EC 2.4.1.135). Catalysed by galactosylgalactosylxylosylprotein 3-beta-glucuronosyltransferase 3: GlcAT-I (106104355).

Glycosaminoglycan biosynthesis, chondroitin sulfate backbone (module M00058, partly present):
(1) (Gal)2 (GlcA)1 (Xyl)1 (Ser)1 => (Gal)2 (GalNAc)1 (GlcA)1 (Xyl)1 (Ser)1. Reaction R05929. No gene is listed for this step.
(2) (Gal)2 (GalNAc)1 (GlcA)1 (Xyl)1 (Ser)1 => (Gal)2 (GalNAc)1 (GlcA)2 (Xyl)1 (Ser)1. UDP-D-glucuronate + G00158 <=> UDP + G00159 (R05931, EC 2.4.1.226). Catalysed by chondroitin sulfate synthase: Chsy (106104968).
(3) (Gal)2 (GalNAc)1 (GlcA)2 (Xyl)1 (Ser)1 => (Gal)2 (GalNAc)2 (GlcA)2 (Xyl)1 (Ser)1. UDP-N-acetyl-D-galactosamine + G00159 <=> UDP + G00160 (R05932, EC 2.4.1.175). Catalysed by chondroitin sulfate synthase: Chsy.

Other genes on the map:
  106101404: carbohydrate sulfotransferase 11 [K01017; EC 2.8.2.5]

Modules complete in this genome:
  Glycosaminoglycan biosynthesis, linkage tetrasaccharide (M00057)
